Disease: Short-Rib Thoracic Dysplasia 20 with Polydactyly
Species: Mus musculus
Database: Rat Genome Database disease ontology annotations
Identifier: DOID:9003056
Synonyms: SRTD20
Parent terms: is a asphyxiating thoracic dystrophy
Evidence codes: ISO sequence orthology

Genes annotated directly (2):
- Intu (inturned planar cell polarity protein): ISO from OMIM; ISO from ClinVar PMID:25741868
- Wdr35 (WD repeat domain 35): ISO from ClinVar PMID:25741868
